One subsystem of EMBL GEMs Azovibrio restrictus DSM 23866, a genome-scale metabolic model of Azovibrio restrictus DSM 23866: 12 reactions and 8 genes.
The model file names no subsystems; reactions are grouped by the subsystem or pathway that their identifiers have in BiGG, VMH, KEGG or MetaCyc, so a group may be only a fragment of its pathway.

- H2O + Two linked disacharide pentapeptide and tripeptide murein units (uncrosslinked, middle of chain) -> D-Alanine + Two linked disacharide tetrapeptide and tripeptide murein units (uncrosslinked, middle of chain) in the periplasm. Murein D,D-carboxypeptidase (murein5p3p) (periplasm) (EC 3.4.16.4), encoded by WP_026687961.1 or WP_043464940.1.
- H2O + Two linked disacharide tetrapeptide and tripeptide murein units (uncrosslinked, middle of chain) -> D-Alanine + Two linked disacharide tripeptide murein units (uncrosslinked, middle of chain) in the periplasm. Murein L,D-carboxypeptidase (murein4p3p) (periplasm) (EC 3.4.17.13), no gene assigned.
- 2 Undecaprenyl-diphospho-N-acetylmuramoyl-(N-acetylglucosamine)-L-ala-D-glu-meso-2,6-diaminopimeloyl-D-ala-D-ala [cytosol] -> 2 H+ [cytosol] + 2 Undecaprenyl diphosphate [cytosol] + Two linked disacharide pentapeptide murein units (uncrosslinked, middle of chain) [periplasm]. Murein polymerizing transglycosylase, encoded by WP_026686558.1 or WP_026687028.1 or WP_043463968.1 or WP_043464582.1 or (WP_026687538.1 and WP_043463968.1) or (WP_026687538.1 and WP_043464582.1).
- Two linked disacharide pentapeptide murein units (uncrosslinked, middle of chain) -> D-Alanine + Two disacharide linked murein units, pentapeptide crosslinked tetrapeptide (A2pm->D-ala) (middle of chain) in the periplasm. Murein crosslinking transpeptidase 1A:(A2pm->D-ala) (periplasm), encoded by WP_026687028.1 or WP_043463962.1 or WP_043463968.1.
- H2O + Two disacharide linked murein units, pentapeptide crosslinked tetrapeptide (A2pm->D-ala) (middle of chain) -> D-Alanine + Two disacharide linked murein units, tetrapeptide corsslinked tetrapeptide (A2pm->D-ala) (middle of chain) in the periplasm. Murein D,D-carboxypeptidase (murein5px4p) (periplasm) (EC 3.4.16.4), encoded by WP_026687961.1 or WP_043464940.1.
- Two linked disacharide pentapeptide murein units (uncrosslinked, middle of chain) -> D-Alanyl-D-alanine + Two disacharide linked murein units, pentapeptide corsslinked tripeptide (A2pm->A2pm) (middle of chain) in the periplasm. Murein crosslinking transpeptidase 1B:(A2pm->A2pm) (periplasm), encoded by WP_043463968.1.
- H2O + Two linked disacharide pentapeptide murein units (uncrosslinked, middle of chain) -> D-Alanine + Two linked disacharide pentapeptide and tetrapeptide murein units (uncrosslinked, middle of chain) in the periplasm. Murein D,D-carboxypeptidase (murein5p5p) (periplasm) (EC 3.4.16.4), encoded by WP_026687961.1 or WP_043464940.1.
- H2O + Two linked disacharide pentapeptide and tetrapeptide murein units (uncrosslinked, middle of chain) -> D-Alanine + Two linked disacharide tetrapeptide murein units (uncrosslinked, middle of chain) in the periplasm. Murein D,D-carboxypeptidase (murein5p4p) (periplasm) (EC 3.4.16.4), encoded by WP_026687961.1 or WP_043464940.1.
- H2O + Two linked disacharide tetrapeptide murein units (uncrosslinked, middle of chain) -> D-Alanine + Two linked disacharide tetrapeptide and tripeptide murein units (uncrosslinked, middle of chain) in the periplasm. Murein L,D-carboxypeptidase (murein4p4p) (periplasm) (EC 3.4.17.13), no gene assigned.
- Undecaprenyl-diphospho-N-acetylmuramoyl-(N-acetylglucosamine)-L-ala-D-glu-meso-2,6-diaminopimeloyl-D-ala-D-ala [cytosol] + Two linked disacharide pentapeptide murein units (uncrosslinked, middle of chain) [periplasm] -> H+ [cytosol] + Undecaprenyl diphosphate [cytosol] + Three linked disacharide pentapeptide murein units (uncrosslinked, middle of chain) [periplasm]. Murein polymerizing transglycosylase 2 (three linked units), encoded by WP_026686558.1 or WP_043463968.1 or WP_043464582.1 or (WP_026687538.1 and WP_043463968.1) or (WP_026687538.1 and WP_043464582.1).
- Three linked disacharide pentapeptide murein units (uncrosslinked, middle of chain) -> 2 D-Alanine + Three disacharide linked murein units (pentapeptide crosslinked tetrapeptide (A2pm->D-ala) tetrapeptide corsslinked tetrapeptide (A2pm->D-ala)) (middle of chain) in the periplasm. Murein crosslinking transpeptidase 1A:(A2pm->D-ala) (periplasm), encoded by WP_026687028.1 or WP_043463962.1 or WP_043463968.1.
- H2O + Three disacharide linked murein units (pentapeptide crosslinked tetrapeptide (A2pm->D-ala) tetrapeptide corsslinked tetrapeptide (A2pm->D-ala)) (middle of chain) -> D-Alanine + Three disacharide linked murein units (tetrapeptide crosslinked tetrapeptide (A2pm->D-ala) & tetrapeptide corsslinked tetrapeptide (A2pm->D-ala)) (middle of chain) in the periplasm. Murein D,D-carboxypeptidase (murein5px4px4p) (periplasm) (EC 3.4.16.4), encoded by WP_026687961.1 or WP_043464940.1.

Genes: WP_026687028.1, WP_043463962.1, WP_043463968.1, WP_026687961.1, WP_043464940.1, WP_026686558.1, WP_043464582.1, WP_026687538.1

Subsystem: Murein Biosynthesis